Organism: Avicennia marina
Source: MapMan bin assignment (PLAZA 5.0)

Genes assigned to this bin (2):
- MSTRG.9253
- MSTRG.26627

MapMan bin: Vesicle trafficking > endocytic trafficking > Retromer-mediated protein recycling > regulatory factor (SNX1)
Identifier: 22.4.2.2
Parent bin: Vesicle trafficking > endocytic trafficking > Retromer-mediated protein recycling
